# Arginine biosynthesis - Thermococcus nautili
KEGG pathway tnu00220
Organism: Thermococcus nautili (Prokaryotes > Archaea > Methanobacteriota > Thermococcus)
Derived from the reference map by orthology, which does not show that the pathway is active here.
Class: Metabolism > Amino acid metabolism

## Reactions
N-Acetyl-L-citrulline => L-Citrulline. N-Acetyl-L-citrulline + H2O <=> Acetate + L-Citrulline (R09107, EC 3.5.1.16). Catalysed by acetylornithine deacetylase: BD01_0904.
Ammonia => L-Glutamine. ATP + L-Glutamate + Ammonia <=> ADP + Orthophosphate + L-Glutamine (R00253, EC 6.3.1.2). Catalysed by glutamine synthetase: BD01_1425.
Carbamoyl phosphate => L-Citrulline. Carbamoyl phosphate + L-Ornithine <=> Orthophosphate + L-Citrulline (R01398, EC 2.1.3.3). Catalysed by ornithine carbamoyltransferase: BD01_0270.
N-Acetylornithine => L-Ornithine. N-Acetylornithine + H2O <=> Acetate + L-Ornithine (R00669, EC 3.5.1.16). Catalysed by acetylornithine deacetylase: BD01_0904.
L-Glutamate <=> Ammonia. L-Glutamate + NAD+ + H2O <=> 2-Oxoglutarate + Ammonia + NADH + H+ (R00243, EC 1.4.1.3). Catalysed by glutamate dehydrogenase (NAD(P)+): BD01_2263.
Ammonia <=> Carbamoyl phosphate. ATP + Ammonia + HCO3- <=> ADP + Carbamoyl phosphate + H2O (R00150, EC 2.7.2.2). Catalysed by carbamate kinase: BD01_1966.
L-Glutamate <=> Ammonia. L-Glutamate + NADP+ + H2O <=> 2-Oxoglutarate + Ammonia + NADPH + H+ (R00248, EC 1.4.1.3). Catalysed by glutamate dehydrogenase (NAD(P)+): BD01_2263.
L-Glutamine => Ammonia. L-Glutamine + H2O <=> L-Glutamate + Ammonia (R00256, EC 3.5.1.2). Catalysed by phosphoribosylformylglycinamidine synthase subunit PurQ / glutaminase: BD01_1744.
2-Oxoglutarate => L-Glutamate. L-Aspartate + 2-Oxoglutarate <=> Oxaloacetate + L-Glutamate (R00355, EC 2.6.1.1). Catalysed by aspartate aminotransferase: BD01_1614.

## Other genes on the map
BD01_0177: Aspartate/tyrosine/aromatic aminotransferase [K28204; EC 2.6.1.-]
